Transport, extracellular in Marinitoga hydrogenitolerans DSM 16785
Subsystem of EMBL GEMs Marinitoga hydrogenitolerans DSM 16785, a genome-scale metabolic model of Marinitoga hydrogenitolerans DSM 16785. It holds 26 reactions and 13 genes.
The model file names no subsystems; reactions are grouped by the subsystem or pathway that their identifiers have in BiGG, VMH, KEGG or MetaCyc, so a group may be only a fragment of its pathway.

- Acetoacetate [extracellular space] + H+ [extracellular space] ⇌ Acetoacetate [cytosol] + H+ [cytosol]. Acetoacetate transport via proton symport, no gene assigned.
- Acetaldehyde [extracellular space] ⇌ Acetaldehyde [cytosol]. Acetaldehyde reversible transport, spontaneous (no gene).
- Butyrate (n-C4:0) [extracellular space] + H+ [extracellular space] ⇌ Butyrate (n-C4:0) [cytosol] + H+ [cytosol]. Butyrate transport via proton symport, reversible, no gene assigned.
- Benzoate [extracellular space] ⇌ Benzoate [cytosol]. Benzoate transport (diffusion), spontaneous (no gene).
- CO2 [extracellular space] ⇌ CO2 [cytosol]. CO2 transporter via diffusion, spontaneous (no gene).
- ATP [cytosol] + H2O [cytosol] + Meso-2,6-Diaminoheptanedioate [extracellular space] → Meso-2,6-Diaminoheptanedioate [cytosol] + ADP [cytosol] + H+ [cytosol] + Phosphate [cytosol]. M-diaminopimelic acid ABC transport, no gene assigned.
- ATP [cytosol] + H2O [cytosol] + Deoxyribose [extracellular space] → ADP [cytosol] + H+ [cytosol] + Phosphate [cytosol] + Deoxyribose [cytosol]. Deoxyribose transport via ABC system, no gene assigned.
- D-Glyceraldehyde [extracellular space] ⇌ D-Glyceraldehyde [cytosol]. Glyceraldehyde facilitated diffusion, no gene assigned.
- Glycolate [extracellular space] + H+ [extracellular space] ⇌ Glycolate [cytosol] + H+ [cytosol]. Glycolate transport via proton symport, reversible, no gene assigned.
- Guanine [extracellular space] + H+ [extracellular space] → Guanine [cytosol] + H+ [cytosol]. Guanine reversible transport via proton symport, encoded by WP_072863784.1.
- H2O [extracellular space] ⇌ H2O [cytosol]. H2O transport via diffusion, spontaneous (no gene).
- Hydrogen sulfide [extracellular space] ⇌ Hydrogen sulfide [cytosol]. H2St, spontaneous (no gene).
- H+ [extracellular space] + Hypoxanthine [extracellular space] → H+ [cytosol] + Hypoxanthine [cytosol]. Hypoxanthine reversible transport via proton symport, encoded by WP_072863784.1.
- H+ [extracellular space] + Potassium [extracellular space] → H+ [cytosol] + Potassium [cytosol]. Potassium reversible transport  via proton symport, encoded by WP_072865599.1.
- ATP [cytosol] + H2O [cytosol] + Maltotetraose [extracellular space] → ADP [cytosol] + H+ [cytosol] + Maltotetraose [cytosol] + Phosphate [cytosol]. Maltotetraose transport via ABC system (EC 3.6.3), encoded by WP_072862141.1 and WP_072865881.1 and WP_072865882.1.
- Nicotinate [extracellular space] → Nicotinate [cytosol]. Nicotinic acid transport, no gene assigned.
- Sodium [cytosol] + H+ [extracellular space] → H+ [cytosol] + Sodium [extracellular space]. Sodium proton antiporter  HNA is 11, encoded by WP_072864291.1 or WP_072864296.1 or WP_072864299.1 or WP_072864312.1.
- Ammonium [extracellular space] ⇌ Ammonium [cytosol]. Ammonia reversible transport, encoded by WP_072862901.1 (can also be spontaneous).
- NMN [extracellular space] → NMN [cytosol]. NMN permease, no gene assigned.
- Nitric oxide [extracellular space] ⇌ Nitric oxide [cytosol]. NO transport (diffusion), no gene assigned.
- O2 [extracellular space] ⇌ O2 [cytosol]. O2 transport  diffusion, spontaneous (no gene).
- H+ [extracellular space] + Ornithine [extracellular space] → H+ [cytosol] + Ornithine [cytosol]. Orntithine reversible transport in via proton symport, no gene assigned.
- H+ [extracellular space] + Phosphate [extracellular space] ⇌ H+ [cytosol] + Phosphate [cytosol]. Phosphate reversible transport via symport, encoded by WP_072865094.1 or WP_084670720.1.
- Spermidine [cytosol] + H+ [extracellular space] → H+ [cytosol] + Spermidine [extracellular space]. Spermidine transport out via proton antiport, no gene assigned.
- H+ [extracellular space] + Succinate [extracellular space] ⇌ H+ [cytosol] + Succinate [cytosol]. Succinate transport via proton symport, no gene assigned.
- Uracil [extracellular space] ⇌ Uracil [cytosol]. Uracil transport via facilated diffusion, encoded by WP_084670632.1.